Phenylalanine metabolism - Lysobacter soli
KEGG pathway lsol00360
Organism: Lysobacter soli (Prokaryotes > Bacteria > other Gammaproteobacteria > Lysobacter)
The steps and any description are KEGG's general ones. This genome's genes are matched to them by orthology.
Class: Metabolism > Amino acid metabolism

Reactions:
* trans-Cinnamate => cis-3-(3-Carboxyethenyl)-3,5-cyclohexadiene-1,2-diol. trans-Cinnamate + Oxygen + NADH + H+ <=> cis-3-(3-Carboxyethenyl)-3,5-cyclohexadiene-1,2-diol + NAD+ (R06783, EC 1.14.12.19). Catalysed by 3-phenylpropionate/trans-cinnamate dioxygenase ferredoxin component: GOY17_14475.
* 2-Hydroxy-2,4-pentadienoate => 4-Hydroxy-2-oxopentanoate. 2-Hydroxy-2,4-pentadienoate + H2O <=> 4-Hydroxy-2-oxopentanoate (R02601, EC 4.2.1.80). Catalysed by 2-keto-4-pentenoate hydratase: GOY17_01955.
* Phenylpropanoate => cis-3-(Carboxy-ethyl)-3,5-cyclo-hexadiene-1,2-diol. Phenylpropanoate + Oxygen + NADH + H+ <=> cis-3-(Carboxy-ethyl)-3,5-cyclo-hexadiene-1,2-diol + NAD+ (R06782, EC 1.14.12.19). Catalysed by 3-phenylpropionate/trans-cinnamate dioxygenase ferredoxin component: GOY17_14475.
* Phenylpyruvate <=> L-Phenylalanine. L-Phenylalanine + 2-Oxoglutarate <=> Phenylpyruvate + L-Glutamate (R00694, EC 2.6.1.1, 2.6.1.9). Catalysed by aspartate aminotransferase: GOY17_05135; histidinol-phosphate aminotransferase: GOY17_12080, GOY17_11035.
* D-Phenylalanine => Phenylpyruvate. D-Phenylalanine + H2O + Quinone <=> Phenylpyruvate + Ammonia + Hydroquinone (R01374, EC 1.4.5.1). Catalysed by D-amino-acid dehydrogenase: GOY17_05560.
* Phenylpyruvate => 2-Hydroxyphenylacetate. Phenylpyruvate + Oxygen <=> 2-Hydroxyphenylacetate + CO2 (R01372, EC 1.13.11.27). Catalysed by 4-hydroxyphenylpyruvate dioxygenase: hppD (GOY17_03205).
* 2-Phenylacetamide => Phenylacetic acid. 2-Phenylacetamide + H2O <=> Phenylacetic acid + Ammonia (R02540, EC 3.5.1.4). Catalysed by amidase: GOY17_05115.
* L-Phenylalanine => 2-Phenylacetamide. L-Phenylalanine + Oxygen <=> 2-Phenylacetamide + CO2 (R00698, EC 1.11.1.21). Catalysed by catalase-peroxidase: katG (GOY17_06590).
* L-Phenylalanine => L-Tyrosine. Tetrahydrobiopterin + L-Phenylalanine + Oxygen <=> Dihydrobiopterin + L-Tyrosine + H2O (R01795, EC 1.14.16.1). Catalysed by phenylalanine-4-hydroxylase: GOY17_00175.

Compounds on the reference map, across all species:
Pyruvate; Acetyl-CoA; Succinate; L-Phenylalanine; L-Tyrosine; Acetaldehyde; Succinyl-CoA; Fumarate; Phenylpyruvate; trans-Cinnamate; Benzoyl-CoA; Phenylacetyl-CoA; 2-Hydroxy-2,4-pentadienoate; Phenylacetaldehyde; 4-Hydroxyphenylacetate; 3-(2-Hydroxyphenyl)propanoate; trans-2-Hydroxycinnamate; alpha-Oxo-benzeneacetic acid; 3-Oxoadipyl-CoA; D-Phenylalanine; 2-Phenylacetamide; 2-Hydroxy-3-phenylpropenoate; N-Acetyl-L-phenylalanine; 4-Hydroxy-2-oxopentanoate; 3-(2,3-Dihydroxyphenyl)propanoate; Phenylacetylglutamine; 2-Hydroxy-6-oxonona-2,4-diene-1,9-dioate; Phenethylamine; 3-Hydroxyphenylacetate; Phenylacetylglycine; Phenyllactate; Phenylpropanoate; 2-Hydroxyphenylacetate; Phenylethyl alcohol; 2,6-Dihydroxyphenylacetate; Phenylacetic acid; 3-(3-Hydroxyphenyl)propanoic acid; cis-3-(Carboxy-ethyl)-3,5-cyclo-hexadiene-1,2-diol; trans-3-Hydroxycinnamate; cis-3-(3-Carboxyethenyl)-3,5-cyclohexadiene-1,2-diol; trans-2,3-Dihydroxycinnamate; 2-Hydroxy-6-ketononatrienedioate; 5-Carboxy-2-pentenoyl-CoA; (3S)-3-Hydroxyadipyl-CoA; Phenylglyoxylyl-CoA; 3-Oxo-5,6-dehydrosuberyl-CoA; 3-Oxo-5,6-dehydrosuberyl-CoA semialdehyde; 2-Oxepin-2(3H)-ylideneacetyl-CoA; 2-(1,2-Epoxy-1,2-dihydrophenyl)acetyl-CoA

Related pathways:
* Glycolysis / Gluconeogenesis; Citrate cycle (TCA cycle); Tyrosine metabolism; Benzoate degradation; Phenylalanine, tyrosine and tryptophan biosynthesis; Styrene degradation
